Vesicle trafficking > post-Golgi trafficking > target membrane fusion > membrane fusion complexes > Qa-type SNARE components > SYP4-group component
Elaeis guineensis, MapMan bin assignment (PLAZA 5.0)

Identifier: 22.3.5.1.1.4
Parent bin: Vesicle trafficking > post-Golgi trafficking > target membrane fusion > membrane fusion complexes > Qa-type SNARE components

Genes assigned to this bin (2):
- p5.00_sc00081_p0013
- p5.00_sc00311_p0006
